Organism: Lentilactobacillus kosonis. Proteins placed by automatic annotation (unreviewed entries).

Sub-pathway: UDP from UMP (UMPK route)
Step 1 of 1: UMP kinase (EC 2.7.4.22). Genes: pyrH (NBRC111893_1274, A0A401FLI5)
  UMP + ATP = UDP + ADP [RHEA:24400]

Sub-pathway: CTP from UDP
Step 2 of 2: CTP synthase (glutamine hydrolyzing) (EC 6.3.4.2). Genes: NBRC111893_2340 (A0A401FPA7)
  UTP + L-glutamine + ATP + H2O = CTP + L-glutamate + ADP + phosphate + 2 H(+) [RHEA:26426]

Pathway: CTP biosynthesis via de novo pathway (pyrimidine metabolism) in Lentilactobacillus kosonis.
